Organism: Vibrio toranzoniae. Proteins placed by automatic annotation (unreviewed entries).

Sub-pathway: UMP from uridine
Step 1 of 1: uridine/cytidine kinase (EC 2.7.1.48). Genes: udk (APQ14_03240, A0A109DAD1)
  uridine + ATP = UMP + ADP + H(+) [RHEA:16825]
  cytidine + ATP = CMP + ADP + H(+) [RHEA:24674]

Sub-pathway: uracil from uridine (phosphorylase route)
Step 1 of 1: uridine phosphorylase (EC 2.4.2.3); pyrimidine-nucleoside phosphorylase (EC 2.4.2.2). Genes: APQ14_07510 (A0A109D987)
  uridine + phosphate = alpha-D-ribose 1-phosphate + uracil [RHEA:24388]

Sub-pathway: UMP from uracil
Step 1 of 1: uracil phosphoribosyltransferase (EC 2.4.2.9). Genes: upp (APQ14_09050, A0A109D875)
  UMP + diphosphate = 5-phospho-alpha-D-ribose 1-diphosphate + uracil [RHEA:13017]

Pathway: UMP biosynthesis via salvage pathway (pyrimidine metabolism) in Vibrio toranzoniae.
